# Citrate cycle (TCA cycle) - Leptotrichia sp. oral taxon 498
KEGG pathway leq00020
Organism: Leptotrichia sp. oral taxon 498 (Prokaryotes > Bacteria > Fusobacteriota > Leptotrichia)
Derived from the reference map by orthology, which does not show that the pathway is active here.
Class: Metabolism > Carbohydrate metabolism

Citrate cycle, first carbon oxidation, oxaloacetate => 2-oxoglutarate (module M00010, complete in this genome)
(1) Oxaloacetate + Acetyl-CoA <=> Citrate. Citrate + CoA <=> Acetyl-CoA + H2O + Oxaloacetate (R00351, EC 2.3.3.5). Catalysed by 2-methylcitrate synthase: BCB68_01040.
(2) Citrate <=> Isocitrate. Citrate <=> cis-Aconitate + H2O (R01325, EC 4.2.1.3). Catalysed by aconitate hydratase A / 2-methylisocitrate dehydratase: BCB68_01050. Then: Isocitrate <=> cis-Aconitate + H2O (R01900, EC 4.2.1.3). Catalysed by aconitate hydratase A / 2-methylisocitrate dehydratase: BCB68_01050. Alternatively: Citrate <=> Isocitrate (R01324, EC 4.2.1.3). Catalysed by aconitate hydratase A / 2-methylisocitrate dehydratase: BCB68_01050.
(3) Isocitrate <=> 2-Oxoglutarate. Isocitrate + NAD+ <=> 2-Oxoglutarate + CO2 + NADH + H+ (R00709, EC 1.1.1.41). Catalysed by isocitrate dehydrogenase (NAD+): BCB68_01045.

Further reactions
  Pyruvate <=> Acetyl-CoA. 2 Reduced ferredoxin + Acetyl-CoA + CO2 + 2 H+ <=> 2 Oxidized ferredoxin + Pyruvate + CoA (R01196, EC 1.2.7.1). Catalysed by pyruvate-ferredoxin/flavodoxin oxidoreductase: BCB68_05960.
  Oxaloacetate => Phosphoenolpyruvate. ATP + Oxaloacetate <=> ADP + Phosphoenolpyruvate + CO2 (R00341, EC 4.1.1.49). Catalysed by phosphoenolpyruvate carboxykinase (ATP): BCB68_08985.

Modules complete in this genome
  Citrate cycle, first carbon oxidation, oxaloacetate => 2-oxoglutarate (M00010)
  Pyruvate oxidation, pyruvate => acetyl-CoA (M00307)
